# NACA
Organism: Homo sapiens

Predicted complexes listed under this subunit:
NACA, EIF5 [hu.MAP2]
EIF5, NACA [hu.MAP2]
PC, NACA [Havugimana2012]
NACA, BTF3, UGGT1 [hu.MAP]
BTF3, NACA, UGGT1 [hu.MAP]
NACA, BTF3, NACA2 [hu.MAP3]
BTF3, NACA, NACA2 [hu.MAP3]
NACA, NEMF, EIF5, SYAP1 [hu.MAP2]
NEMF, EIF5, NACA, SYAP1 [hu.MAP2]
NACA, BTF3, BTF3L4, NACA2 [hu.MAP3]
BTF3, NACA, BTF3L4, NACA2 [hu.MAP3]
NACA, TXN, GLO1, WDR53, HPF1 [hu.MAP2]
TXN, GLO1, NACA, WDR53, HPF1 [hu.MAP2]
NACA, ZNF544, ZNF227, MAP3K20 [hu.MAP3]
NACA, ZNF544, ZNF227, MAP3K20 [hu.MAP3]
NACA, NEMF, EIF5, WDR53, SYAP1 [hu.MAP2]
NEMF, EIF5, NACA, WDR53, SYAP1 [hu.MAP2]
NACA, ZNF544, ZFP1, ZNF227, MAP3K20 [hu.MAP3]
NACA, ZNF544, ZFP1, ZNF227, MAP3K20 [hu.MAP3]
NACA, ZNF544, ZNF227, MAP3K20, ABCF2 [hu.MAP3]
NACA, ZNF544, ZNF227, MAP3K20, ABCF2 [hu.MAP3]
NACA, RABL6, ZNF544, ZFP1, ZNF227, MAP3K20 [hu.MAP3]
NACA, RABL6, ZNF544, ZFP1, ZNF227, MAP3K20 [hu.MAP3]
NACA, EZR, MSN, ARHGDIA, FADD, CASP8, ZBTB41, CASP10 [Compleat, NetworkBlast]